A KEGG organism pathway
Organism: Fervidobacterium pennivorans (Prokaryotes > Bacteria > Thermotogota > Fervidobacterium)
Derived from the reference map by orthology, which does not show that the pathway is active here.

[Reaction sequence 1 (genes listed for only part of it)]
(1) D-Ribulose 5-phosphate + Formaldehyde => D-arabino-Hex-3-ulose 6-phosphate. Reaction R05338. No gene is listed for this step.
(2) D-arabino-Hex-3-ulose 6-phosphate => D-Fructose 6-phosphate. Reaction R05339. No gene is listed for this step.
(3) D-Fructose 6-phosphate => D-Fructose 1,6-bisphosphate. ATP + D-Fructose 6-phosphate <=> ADP + D-Fructose 1,6-bisphosphate (R00756, EC 2.7.1.11). Catalysed by 6-phosphofructokinase 1: Ferpe_1975; 6-phosphofructokinase 2: Ferpe_1774; ATP-dependent phosphofructokinase / diphosphate-dependent phosphofructokinase: Ferpe_1452, Ferpe_1765.
(4) D-Fructose 1,6-bisphosphate <=> D-Glyceraldehyde 3-phosphate. D-Fructose 1,6-bisphosphate <=> Glycerone phosphate + D-Glyceraldehyde 3-phosphate (R01068, EC 4.1.2.13). Catalysed by fructose-bisphosphate aldolase, class II: Ferpe_0489.

[Further reactions]
- Glycine => L-Serine. 5,10-Methylenetetrahydrofolate + Glycine + H2O <=> Tetrahydrofolate + L-Serine (R00945, EC 2.1.2.1). Catalysed by glycine hydroxymethyltransferase: Ferpe_0323.
- D-Glycerate => 2-Phospho-D-glycerate. D-Glycerate + ATP <=> 2-Phospho-D-glycerate + ADP (R08572, EC 2.7.1.165). Catalysed by glycerate 2-kinase: Ferpe_1487.
- 2-Phospho-D-glycerate <=> Phosphoenolpyruvate. 2-Phospho-D-glycerate <=> Phosphoenolpyruvate + H2O (R00658, EC 4.2.1.11). Catalysed by enolase 1/2/3: Ferpe_1925.
- Acetate <=> Acetyl phosphate. ATP + Acetate <=> ADP + Acetyl phosphate (R00315, EC 2.7.2.1). Catalysed by acetate kinase: Ferpe_0490.
- (2R)-O-Phospho-3-sulfolactate => (2R)-3-Sulfolactate. (2R)-O-Phospho-3-sulfolactate + H2O <=> (2R)-3-Sulfolactate + Orthophosphate (R05789, EC 3.1.3.71). Catalysed by 2-phosphosulfolactate phosphatase: Ferpe_0526.
- D-Fructose 1,6-bisphosphate => D-Fructose 6-phosphate. D-Fructose 1,6-bisphosphate + H2O <=> D-Fructose 6-phosphate + Orthophosphate (R00762, EC 3.1.3.11). Catalysed by fructose-1,6-bisphosphatase II: Ferpe_1596.
- O-Phospho-L-serine => L-Serine. O-Phospho-L-serine + H2O <=> L-Serine + Orthophosphate (R00582, EC 3.1.3.3). Catalysed by phosphoserine phosphatase: Ferpe_0167.
- L-Serine => 5,10-Methylenetetrahydromethanopterin. L-Serine + 5,6,7,8-Tetrahydromethanopterin <=> 5,10-Methylenetetrahydromethanopterin + Glycine + H2O (R09099, EC 2.1.2.1). Catalysed by glycine hydroxymethyltransferase: Ferpe_0323.
- 2-Phospho-D-glycerate <=> 3-Phospho-D-glycerate (R01518, EC 5.4.2.12). Catalysed by 2,3-bisphosphoglycerate-independent phosphoglycerate mutase: Ferpe_0940.
- Acetyl-CoA => Pyruvate. 2 Reduced ferredoxin + Acetyl-CoA + CO2 + 2 H+ <=> 2 Oxidized ferredoxin + Pyruvate + CoA (R01196, EC 1.2.7.1). Catalysed by pyruvate ferredoxin oxidoreductase alpha subunit: Ferpe_1201; pyruvate ferredoxin oxidoreductase beta subunit: Ferpe_1200; pyruvate ferredoxin oxidoreductase delta subunit: Ferpe_1202; pyruvate ferredoxin oxidoreductase gamma subunit: Ferpe_1203.

This pathway is Methane metabolism - Fervidobacterium pennivorans.
KEGG pathway fpe00680
Class: Metabolism > Energy metabolism
